altered SWI/SNF family mediated chromatin remodeling pathway
Chlorocebus sabaeus, Rat Genome Database Pathway Ontology annotations

Alterations in the SWI/SNF family mediated pathway of chromatin remodeling are implicated in a number of human cancers that include ovarian, pancreatic and renal, among others. Many mutations are found in Smarca4, one of the two mutually exclusive, ATP-dependent, enzymatic subunits or Arid1a subunit.

Identifier: PW:0001554
Parent terms: is a altered chromatin remodeling pathway; is a SWI/SNF family mediated chromatin remodeling pathway
Evidence codes: ISO sequence orthology

Genes annotated directly (5):
- ACTL6A (actin like 6A): ISO PMID:23355908
- SMARCA4 (SWI/SNF related BAF chromatin remodeling complex subunit ATPase 4): ISO PMID:23355908
- ARID1B (AT-rich interaction domain 1B): ISO PMID:23355908
- ARID1A (AT-rich interaction domain 1A): ISO PMID:23355908
- PBRM1 (polybromo 1): ISO PMID:23355908
